Two-component system - Treponema vincentii
KEGG pathway trz02020
Organism: Treponema vincentii (Prokaryotes > Bacteria > Spirochaetota > Treponema)
Projected from a reference pathway through KEGG orthologs, so not all of it need apply to this organism.
Class: Environmental Information Processing > Signal transduction

[Interactions and regulation (reference wiring, genes placed by orthology)]
- Key: -> activation, -| inhibition, => induced expression, =| repressed expression, --- binding, -+- dissociation, ..> indirect effect, -/- lost interaction, ... state change.
- the complex of GWP43_05685 [cheA] + GWP43_00320 [mcp] group (GWP43_00320 [mcp], GWP43_01515 [mcp], GWP43_01530 [mcp], GWP43_03135 [mcp], GWP43_03140 [mcp], GWP43_03405 [mcp], GWP43_03425 [mcp], GWP43_04540 [mcp], GWP43_05420 [mcp], GWP43_05580 [mcp], GWP43_06065 [mcp], GWP43_06485 [mcp], GWP43_07200 [mcp], GWP43_09825 [mcp], GWP43_09915 [mcp], GWP43_10005 [mcp], GWP43_10100 [mcp], GWP43_10700 [mcp], GWP43_10765 [mcp], GWP43_11440 [mcp], GWP43_11760 [mcp], GWP43_12515 [mcp], GWP43_13840 [mcp]) + GWP43_05690 [cheW]/GWP43_07700 [cheW] -> GWP43_05700 [cheY]; GWP43_09725 [cheB] (phosphorylation)
- GWP43_09725 [cheB] -| GWP43_00320 [mcp] group (demethylation)
- GWP43_09730 [cheR] -> GWP43_00320 [mcp] group (methylation)
- GWP43_01825 [flgM] -| whiG

[Genes]
- GWP43_01420: Do family serine endopeptidase [K04771; EC 3.4.21.107]
- GWP43_04520: trypsin-like peptidase domain-containing protein [K04771; EC 3.4.21.107]
- GWP43_12090: flagellin [K02406]
- GWP43_13300: flagellin [K02406]
- GWP43_13305: flagellin [K02406]
- whiG (GWP43_00710): RNA polymerase sigma factor WhiG [K02405]
- dnaA (GWP43_00005): chromosomal replication initiator protein DnaA [K02313]
- GWP43_06405: M15 family metallopeptidase [K07260; EC 3.4.17.14]
- GWP43_01330: NADP-dependent malic enzyme [K00027; EC 1.1.1.38]
- csrA (GWP43_03195): carbon storage regulator CsrA [K03563]
- GWP43_05380: acetyl-CoA C-acetyltransferase [K00626; EC 2.3.1.9]
- rpoN (GWP43_13720): RNA polymerase factor sigma-54 [K03092]
- GWP43_09730: protein-glutamate O-methyltransferase CheR [K00575; EC 2.1.1.80]
- GWP43_00320: methyl-accepting chemotaxis protein [K03406]
- GWP43_01515: HAMP domain-containing protein [K03406]
- GWP43_01530: HAMP domain-containing protein [K03406]
- GWP43_03135: HAMP domain-containing protein [K03406]
- GWP43_03140: methyl-accepting chemotaxis protein [K03406]
- GWP43_03405: HAMP domain-containing protein [K03406]
- GWP43_03425: HAMP domain-containing protein [K03406]
- GWP43_04540: methyl-accepting chemotaxis protein [K03406]
- GWP43_05420: HAMP domain-containing protein [K03406]
- GWP43_05580: methyl-accepting chemotaxis protein [K03406]
- GWP43_06065: HAMP domain-containing protein [K03406]
- GWP43_06485: methyl-accepting chemotaxis protein [K03406]
- GWP43_07200: methyl-accepting chemotaxis protein [K03406]
- GWP43_09825: hypothetical protein [K03406]
- GWP43_09915: HAMP domain-containing protein [K03406]
- GWP43_10005: methyl-accepting chemotaxis protein [K03406]
- GWP43_10100: HAMP domain-containing protein [K03406]
- GWP43_10700: hypothetical protein [K03406]
- GWP43_10765: HAMP domain-containing protein [K03406]
- GWP43_11440: HAMP domain-containing protein [K03406]
- GWP43_11760: methyl-accepting chemotaxis protein [K03406]
- GWP43_12515: methyl-accepting chemotaxis protein [K03406]
- GWP43_13840: HAMP domain-containing protein [K03406]
- GWP43_05690: chemotaxis protein CheW [K03408]
- GWP43_07700: chemotaxis protein CheW [K03408]
- GWP43_05685: chemotaxis protein CheA [K03407; EC 2.7.13.3]
- GWP43_05700: response regulator [K03413]
- GWP43_09725: chemotaxis response regulator protein-glutamate methylesterase [K03412; EC 3.1.1.61, 3.5.1.44]
- GWP43_05605: TRAP transporter substrate-binding protein DctP [K11688]
- GWP43_05610: TRAP transporter large permease subunit [K21393]
- GWP43_01230: Crp/Fnr family transcriptional regulator [K10914]
- GWP43_01825: flagellar biosynthesis anti-sigma factor FlgM [K02398]
